One subsystem of EMBL GEMs Streptomyces monomycini NRRL B 24309, a genome-scale metabolic model of Streptomyces monomycini NRRL B 24309: 11 reactions and 23 genes.
The model file names no subsystems; reactions are grouped by the subsystem or pathway that their identifiers have in BiGG, VMH, KEGG or MetaCyc, so a group may be only a fragment of its pathway.

- CoA + S Succinyldihydrolipoamide -> Succinyl-CoA + Dihydrolipoamide in the cytosol. Oxoglutarate dehydrogenase (dihydrolipoamide S-succinyltransferase) (EC 2.3.1.61), encoded by WP_030022024.1.
- ATP + CoA + Succinate <-> ADP + Phosphate + Succinyl-CoA in the cytosol. Succinyl-CoA synthetase (ADP-forming) (EC 6.2.1.5), encoded by WP_030024570.1 and WP_030024571.1.
- Fumarate + Menaquinol 8 -> Menaquinone 8 + Succinate in the cytosol. Fumarate reductase, encoded by (WP_030020241.1 and WP_030024129.1 and WP_030024131.1 and WP_030024133.1) or (WP_030020242.1 and WP_030024129.1 and WP_030024131.1 and WP_030024133.1) or (WP_030024128.1 and WP_030024129.1 and WP_030024131.1 and WP_030024133.1).
- 2-Demethylmenaquinol 8 + Fumarate -> 2-Demethylmenaquinone 8 + Succinate in the cytosol. Fumarate reductase (EC 1.3.99.1), encoded by (WP_030020241.1 and WP_030024129.1 and WP_030024131.1 and WP_030024133.1) or (WP_030020242.1 and WP_030024129.1 and WP_030024131.1 and WP_030024133.1) or (WP_030024128.1 and WP_030024129.1 and WP_030024131.1 and WP_030024133.1).
- Fumarate + H2O <-> L-Malate in the cytosol. Fumarase (EC 4.2.1.2), encoded by WP_030024657.1 or WP_030024659.1.
- L-Malate + NAD+ <-> H+ + NADH + Oxaloacetate in the cytosol. Malate dehydrogenase (EC 1.1.1.37), encoded by WP_030024558.1 or WP_078624561.1.
- Acetyl-CoA + H2O + Oxaloacetate -> Citrate + CoA + H+ in the cytosol. Citrate synthase (EC 2.3.3.3), encoded by WP_030018929.1 or WP_030019913.1 or WP_030020812.1 or WP_030021201.1 or WP_030021202.1.
- Citrate <-> Isocitrate in the cytosol. Aconitase (EC 4.2.1.3), encoded by WP_030020773.1.
- Isocitrate + NADP+ <-> 2-Oxoglutarate + CO2 + NADPH in the cytosol. Isocitrate dehydrogenase (NADP) (EC 1.1.1.42), encoded by WP_030017319.1 or WP_030024560.1.
- 2-Oxoglutarate + H+ -> CO2 + Succinic semialdehyde in the cytosol. 2 oxoglutarate decarboxylase (EC 4.1.1.71), encoded by WP_030017196.1.
- FADH2 + Fumarate -> FAD + Succinate in the cytosol. Succinate dehydrogenase (EC 1.3.5.1), encoded by WP_030020824.1 or (WP_030020241.1 and WP_030024129.1 and WP_030024131.1 and WP_030024133.1) or (WP_030020242.1 and WP_030024129.1 and WP_030024131.1 and WP_030024133.1) or (WP_030024128.1 and WP_030024129.1 and WP_030024131.1 and WP_030024133.1).

Genes: WP_030020773.1, WP_030022024.1, WP_030018929.1, WP_030019913.1, WP_030020812.1, WP_030021201.1, WP_030021202.1, WP_030020241.1, WP_030024129.1, WP_030024131.1, WP_030024133.1, WP_030020242.1, WP_030024128.1, WP_030024657.1, WP_030024659.1, WP_030017319.1, WP_030024560.1, WP_030024558.1, WP_078624561.1, WP_030017196.1, WP_030020824.1, WP_030024570.1, WP_030024571.1

Subsystem: Citric Acid Cycle